DNA replication - Flavobacterium bizetiae
KEGG pathway fbi03030
Organism: Flavobacterium bizetiae (Prokaryotes > Bacteria > Bacteroidota > Flavobacterium)
Genes are placed on KEGG's reference pathway by orthology. The organism may not use every step.
Class: Genetic Information Processing > Replication and repair

[Genes]
  L0669_10140: 3'-5' exonuclease [K02342; EC 2.7.7.7]
  L0669_10345: GIY-YIG nuclease family protein [K02342; EC 2.7.7.7]
  L0669_12840: 3'-5' exonuclease [K02342; EC 2.7.7.7]
  L0669_14100: GIY-YIG nuclease family protein [K02342; EC 2.7.7.7]
  L0669_16555: 3'-5' exonuclease [K02342; EC 2.7.7.7]
  L0669_23245: 3'-5' exonuclease [K02342; EC 2.7.7.7]
  dnaE (L0669_06720): DNA polymerase III subunit alpha [K02337; EC 2.7.7.7]
  dnaX (L0669_20150): DNA polymerase III subunit gamma/tau [K02343; EC 2.7.7.7]
  L0669_05035: DNA polymerase III subunit delta' [K02341; EC 2.7.7.7]
  holA (L0669_16275): DNA polymerase III subunit delta [K02340; EC 2.7.7.7]
  dnaN (L0669_17565): DNA polymerase III subunit beta [K02338; EC 2.7.7.7]
  dnaB (L0669_00210): replicative DNA helicase [K02314; EC 5.6.2.3]
  dnaG (L0669_09285): DNA primase [K02316; EC 2.7.7.101]
  ssb (L0669_04560): single-stranded DNA-binding protein [K03111]
  ssb (L0669_07940): single-stranded DNA-binding protein [K03111]
  rnhA (L0669_05855): ribonuclease HI [K03469; EC 3.1.26.4]
  L0669_10125: ribonuclease HII [K03470; EC 3.1.26.4]
  polA (L0669_08380): DNA polymerase I [K02335; EC 2.7.7.7]
  ligA (L0669_13985): NAD-dependent DNA ligase LigA [K01972; EC 6.5.1.2]
